Pseudomonas sp. 905_Psudmo1
===========================

Carbohydrate-active enzymes of this genome, by CAZy family (locus or protein name [GenBank protein]).
Taxonomy ID: 3038925
Lineage: cellular organisms; Bacteria; Pseudomonadati; Pseudomonadota; Gammaproteobacteria; Pseudomonadales; Pseudomonadaceae; Pseudomonas; unclassified Pseudomonas
Glycoside Hydrolases (GH) in 25 proteins; GlycosylTransferases (GT) in 29 proteins; Polysaccharide Lyases (PL) in 6 proteins; Carbohydrate Esterases (CE) in 3 proteins; Carbohydrate-Binding Modules (CBM) in 7 proteins

GH3 (2): P9K38_08780 (NagZ) [WFS20416.1]; P9K38_18195 (BglX) [WFS17369.1]
GH13 (5): P9K38_13455 (TreZ) (fragment) [WFS16481.1]; P9K38_13540 [WFS16498.1]; P9K38_18905 (GtfA) [WFS17503.1]; P9K38_13535 (TreS) [WFS16497.1]; P9K38_13465 [WFS16483.1]
GH23 (4): P9K38_12085 [WFS21033.1]; P9K38_08700 [WFS20400.1]; P9K38_01005 [WFS18944.1]; P9K38_19080 (MltF) [WFS17537.1]
GH23+CBM50+CBM50+CBM50 (1): P9K38_14195 [WFS16621.1]
GH24 (1): P9K38_09915 [WFS20625.1]
GH33 (1): P9K38_00530 [WFS18851.1]
GH73 (1): P9K38_16080 (FlgJ) [WFS16973.1]
GH77 (1): P9K38_13460 (MalQ) [WFS16482.1]
GH103 (2): P9K38_21355 (MltB) [WFS17961.1]; P9K38_21325 [WFS17955.1]
GH114 (1): P9K38_01540 [WFS19043.1]
GH166+CE21 (1): P9K38_01110 [WFS21346.1]
GH186 (1): P9K38_18190 [WFS21283.1]
GHnc (2): P9K38_08995 (MltG) [WFS20457.1]; P9K38_21350 [WFS17960.1]
GT2 (6): P9K38_16310 [WFS17011.1]; P9K38_10780 [WFS20790.1]; P9K38_18185 (MdoH) [WFS17368.1]; P9K38_06005 [WFS19888.1]; P9K38_02975 [WFS19318.1]; P9K38_03175 [WFS19358.1]
GT2+GT2+GT2+GTnc (1): P9K38_16015 [WFS16960.1]
GT4 (5): P9K38_03130 [WFS19349.1]; P9K38_03165 [WFS19356.1]; P9K38_05910 [WFS19870.1]; P9K38_10555 [WFS20747.1]; P9K38_01135 (PelF) [WFS18968.1]
GT5 (1): P9K38_13450 (GlgA) [WFS16480.1]
GT9 (2): P9K38_03125 (RfaC) [WFS19348.1]; P9K38_03120 (WaaF) [WFS19347.1]
GT19 (1): P9K38_17100 (LpxB) [WFS17159.1]
GT20 (1): P9K38_17640 (GgpS) [WFS17265.1]
GT28 (1): P9K38_05225 (MurG) [WFS19748.1]
GT30 (1): P9K38_03280 (WaaA) [WFS19379.1]
GT35 (1): P9K38_13505 [WFS16491.1]
GT41 (1): P9K38_06570 [WFS19996.1]
GT51 (4): P9K38_02750 [WFS19275.1]; P9K38_23225 (MtgA) [WFS18302.1]; P9K38_03990 (PbpC) [WFS19517.1]; P9K38_19925 (MrcB) [WFS17691.1]
GT104 (1): P9K38_12940 (EarP) [WFS16383.1]
GT119 (2): P9K38_21360 (RodA) [WFS21310.1]; P9K38_05220 (FtsW) [WFS19747.1]
PL5 (2): P9K38_05975 [WFS19883.1]; P9K38_16350 [WFS17019.1]
PL7 (4): P9K38_16360 [WFS17021.1]; P9K38_13685 [WFS16524.1]; P9K38_02350 [WFS19197.1]; P9K38_11705 [WFS20960.1]
CE4 (1): P9K38_15610 (PuuE) [WFS16882.1]
CE11 (1): P9K38_05255 (LpxC) [WFS19753.1]
CBM48+GH13 (2): P9K38_13475 (GlgX) [WFS16485.1]; P9K38_13530 (GlgB) [WFS16496.1]
CBM50 (4): P9K38_02120 (LysM) [WFS19153.1]; P9K38_00205 [WFS18786.1]; P9K38_17005 [WFS21274.1]; P9K38_03385 [WFS19400.1]